EMBL GEMs Bosea vaviloviae Vaf18: Central Metabolism
Organism: Bosea vaviloviae Vaf18
5 reactions and 8 genes.
The model file names no subsystems; reactions are grouped by the subsystem or pathway that their identifiers have in BiGG, VMH, KEGG or MetaCyc, so a group may be only a fragment of its pathway.

1. Glycerol-3-phosphate dehydrogenase (FAD), EC 1.1.99.5
   FAD + Glycerol 3-phosphate -> Dihydroxyacetone phosphate + FADH2  (cytosol)
   Genes: WP_069689367.1

2. Gamma-hydroxybutyrate dehydrogenase (NADPH), EC 1.1.1.-, 1.1.1.
   H+ + NADPH + Succinic semialdehyde <-> Gamma-hydroxybutyrate + NADP+  (cytosol)
   Genes: WP_069688750.1

3. Inositol 2-dehydrogenase, EC 1.1.1.18
   Myo-Inositol + NAD+ -> H+ + NADH + 2-Inosose  (cytosol)
   Genes: WP_069689931.1 or WP_069690720.1 or WP_069691852.1

4. 3-oxoacid CoA-transferase (Succinyl-CoA: acetoacetate), EC 2.8.3.5
   Acetoacetate + Succinyl-CoA -> Acetoacetyl-CoA + Succinate  (cytosol)
   Genes: WP_069689838.1 or WP_069689839.1 or (WP_069689838.1 and WP_069689839.1)

5. Pyruvate,phosphate dikinase., EC 2.7.9.1
   ATP + Phosphate + Pyruvate -> AMP + H+ + Phosphoenolpyruvate + Diphosphate  (cytosol)
   Genes: WP_069690256.1